Organism: Nocardiopsis alba ATCC BAA-2165, genome GCF_000294515.1 (Actinomycetota); 18 of 23 orthologous groups of one pathway present.

- AroGA, 3-deoxy-D-arabino-heptulosonate 7-phosphate (DAHP) synthase (COG2876; EC 2.5.1.54): B005_RS00380 (WP_014912155.1, 348 aa)
- AroG1, 3-deoxy-D-arabino-heptulosonate 7-phosphate (DAHP) synthase (COG0722; EC 2.5.1.54): B005_RS14980 (WP_041561874.1, 353 aa)
- AroB, 3-dehydroquinate synthetase (COG0337; EC 4.2.3.4): B005_RS17095 (WP_041561912.1, 366 aa)
- AroQ, 3-dehydroquinate dehydratase (COG0757; EC 4.2.1.10): B005_RS18840 (WP_014908156.1, 151 aa)
- AroE, Shikimate 5-dehydrogenase (COG0169; EC 1.1.1.25): B005_RS00160 (WP_014913244.1, 275 aa)
- AroK, Shikimate kinase (COG0703; EC 2.7.1.71): B005_RS17090 (WP_014910834.1, 167 aa)
- AroA, 5-enolpyruvylshikimate-3-phosphate synthase (COG0128; EC 2.5.1.19): B005_RS04375 (WP_014910848.1, 444 aa)
- AroC, Chorismate synthase (COG0082; EC 4.2.3.5): B005_RS17085 (WP_014912183.1, 393 aa)
- PheA, Chorismate mutase (COG1605; EC 5.4.99.5): B005_RS17310 (WP_014911112.1, 124 aa)
- AroH, Chorismate mutase AroH (COG4401; EC 5.4.99.5): B005_RS17690 (WP_014910274.1, 120 aa)
- PheA2, Prephenate dehydratase (COG0077; EC 4.2.1.51): B005_RS08550 (WP_014908585.1, 315 aa)
- TyrA, Prephenate dehydrogenase (COG0287; EC 1.3.1.12): B005_RS17695 (WP_041562222.1, 376 aa)
- TrpE, Anthranilate/para-aminobenzoate synthases component I (COG0147): B005_RS18450 (WP_014908983.1, 732 aa), B005_RS21180 (WP_014911025.1, 674 aa)
- PabA, Anthranilate/para-aminobenzoate synthase component II (glutamine amidotransferase) (COG0512): B005_RS18450 (WP_014908983.1, 732 aa), B005_RS21180 (WP_014911025.1, 674 aa)
- TrpD, Anthranilate phosphoribosyltransferase glycosyltransferase domain (COG0547; EC 2.4.2.18): B005_RS00455 (WP_014912285.1, 373 aa)
- TrpC, Indole-3-glycerol phosphate synthase (COG0134; EC 4.1.1.48): B005_RS17445 (WP_014909911.1, 268 aa)
- TrpA, Tryptophan synthase alpha chain (COG0159; EC 4.2.1.20): B005_RS17455 (WP_041561919.1, 270 aa)
- TrpB, Tryptophan synthase beta chain (COG0133; EC 4.2.1.20): B005_RS17450 (WP_026124914.1, 405 aa)
Not found in this genome: AroG2 (COG3200), AroD (COG0710), AroK2 (COG1685), TrpF (COG0135), TrpB2 (COG1350)

Pathway or system: Aromatic amino acid biosynthesis.
